Pathway: Phosphonate and phosphinate metabolism - Ensifer sp. PDNC004
KEGG pathway enp00440
Organism: Ensifer sp. PDNC004 (Prokaryotes > Bacteria > Alphaproteobacteria > Ensifer)
Projected from a reference pathway through KEGG orthologs, so not all of it need apply to this organism.
Class: Metabolism > Metabolism of other amino acids

Reactions
- Phosphonoacetaldehyde => Phosphonoacetate. Phosphonoacetaldehyde + NAD+ + H2O <=> Phosphonoacetate + NADH + H+ (R04251, EC 1.2.1.-). Catalysed by phosphonoacetaldehyde dehydrogenase: phnY (JVX98_28455), phnY (JVX98_30245).
- Phosphonoacetate => Acetate. Phosphonoacetate + H2O <=> Acetate + Orthophosphate (R00318, EC 3.11.1.2). Catalysed by phosphonoacetate hydrolase: phnA (JVX98_28450), phnA (JVX98_30240).
- Methylphosphonate => alpha-D-Ribose 1-methylphosphonate 5-triphosphate. ATP + Methylphosphonate <=> alpha-D-Ribose 1-methylphosphonate 5-triphosphate + Adenine (R10185, EC 2.7.8.37). Catalysed by alpha-D-ribose 1-methylphosphonate 5-triphosphate synthase subunit PhnL: phnL (JVX98_07030); alpha-D-ribose 1-methylphosphonate 5-triphosphate synthase subunit PhnI: JVX98_07050; alpha-D-ribose 1-methylphosphonate 5-triphosphate synthase subunit PhnH: phnH (JVX98_07055); alpha-D-ribose 1-methylphosphonate 5-triphosphate synthase subunit PhnG: phnG (JVX98_07060).
- alpha-D-Ribose 1-methylphosphonate 5-triphosphate => alpha-D-Ribose 1-methylphosphonate 5-phosphate. alpha-D-Ribose 1-methylphosphonate 5-triphosphate + H2O <=> alpha-D-Ribose 1-methylphosphonate 5-phosphate + Diphosphate (R10186, EC 3.6.1.63). Catalysed by alpha-D-ribose 1-methylphosphonate 5-triphosphate diphosphatase: JVX98_01525.
- alpha-D-Ribose 1-methylphosphonate 5-phosphate => Methane + alpha-D-Ribose 1,2-cyclic phosphate 5-phosphate. alpha-D-Ribose 1-methylphosphonate 5-phosphate + S-Adenosyl-L-methionine + Reduced acceptor <=> alpha-D-Ribose 1,2-cyclic phosphate 5-phosphate + Methane + L-Methionine + 5'-Deoxyadenosine + Acceptor (R10204, EC 4.7.1.1). Catalysed by alpha-D-ribose 1-methylphosphonate 5-phosphate C-P lyase: JVX98_07040.
- alpha-D-Ribose 1,2-cyclic phosphate 5-phosphate => D-Ribose 1,5-bisphosphate. alpha-D-Ribose 1,2-cyclic phosphate 5-phosphate + H2O <=> D-Ribose 1,5-bisphosphate (R10205, EC 3.1.4.55). Catalysed by phosphoribosyl 1,2-cyclic phosphate phosphodiesterase: JVX98_12450.
- 2-Aminoethylphosphonate => Phosphonoacetaldehyde. 2-Aminoethylphosphonate + Pyruvate <=> Phosphonoacetaldehyde + L-Alanine (R04152, EC 2.6.1.37). Catalysed by 2-aminoethylphosphonate-pyruvate transaminase: JVX98_30235.
